Organism: Thellungiella parvula
Source: PlantRegMap
Method: promoter scan with the factor's binding motif, no further support

Genes with the motif in their promoter (107):
Tp1g00920, Tp1g01080, Tp1g01920, Tp1g04130, Tp1g05720, Tp1g05730, Tp1g12940, Tp1g14620, Tp1g14700, Tp1g16140, Tp1g18020, Tp1g18480, Tp1g22630, Tp1g27890, Tp1g27900, Tp1g28350, Tp1g29370, Tp1g30280, Tp1g30590, Tp1g38500, Tp2g07460, Tp2g11210, Tp2g13410, Tp2g13620, Tp2g14450,
Tp2g16020, Tp2g16530, Tp2g16650, Tp2g22790, Tp2g22960, Tp2g27460, Tp2g28350, Tp2g28530, Tp3g00010, Tp3g00020, Tp3g00900, Tp3g01740, Tp3g03230, Tp3g03240, Tp3g05460, Tp3g06110, Tp3g07150, Tp3g08610, Tp3g13310, Tp3g21530, Tp3g22270, Tp3g22950, Tp3g28470, Tp3g29870, Tp3g31800,
Tp4g19270, Tp4g20810, Tp4g22910, Tp4g24110, Tp4g26240, Tp4g28620, Tp4g28940, Tp4g29360, Tp5g01570, Tp5g04560, Tp5g04570, Tp5g11730, Tp5g16180, Tp5g20150, Tp5g27210, Tp5g30430, Tp5g31140, Tp5g31850, Tp5g32260, Tp5g32920, Tp5g32990, Tp5g33400, Tp5g34090, Tp5g35350, Tp6g08030,
Tp6g10790, Tp6g15410, Tp6g23360, Tp6g23980, Tp6g25450, Tp6g25960, Tp6g27490, Tp6g30030, Tp6g31560, Tp6g32210, Tp6g32450, Tp6g32460, Tp6g32940, Tp6g33720, Tp6g34130, Tp6g37360, Tp6g38800, Tp6g39450, Tp7g03680, Tp7g04010, Tp7g04020, Tp7g08250, Tp7g13400, Tp7g17070, Tp7g17660,
Tp7g19990, Tp7g29280, Tp7g30550, Tp7g33170, Tp7g34320, Tp7g36420, Tp7g36760

Regulon: Tp2g27280 targets
